# Cornified envelope formation - Streptomyces coralus
KEGG pathway scoa04382
Organism: Streptomyces coralus (Prokaryotes > Bacteria > Actinomycetota > Streptomyces)
The steps and any description are KEGG's general ones. This genome's genes are matched to them by orthology.
Class: Organismal Systems > Development and regeneration

Genes
- QU709_06855: protein-arginine deiminase domain-containing protein [K01481; EC 3.5.3.15]
- hutH (QU709_15080): histidine ammonia-lyase [K01745; EC 4.3.1.3]
- QU709_25495: aromatic amino acid ammonia-lyase [K01745; EC 4.3.1.3]
